Alpha-ribazole biosynthesis in Allopseudospirillum japonicum

Class: Nucleoside biosynthesis. Proteins placed by automatic annotation (unreviewed entries).

Sub-pathway: alpha-ribazole from 5,6-dimethylbenzimidazole
Step 1 of 2: nicotinate-nucleotide--dimethylbenzimidazole phosphoribosyltransferase (EC 2.4.2.21). Genes: cobT (SAMN05421831_11240, A0A1H6TV60)
  5,6-dimethylbenzimidazole + nicotinate beta-D-ribonucleotide = alpha-ribazole 5'-phosphate + nicotinate + H(+) [RHEA:11196]
